FMN biosynthesis in Anaerobium acetethylicum

Class: Cofactor biosynthesis. Proteins placed by automatic annotation (unreviewed entries).

Sub-pathway: FMN from riboflavin (ATP route)
Step 1 of 1: riboflavin kinase (EC 2.7.1.26); FAD synthase (EC 2.7.7.2). Genes: SAMN05421730_1001127 (A0A1D3TNH6)
  riboflavin + ATP = FMN + ADP + H(+) [RHEA:14357]
  FMN + ATP + H(+) = FAD + diphosphate [RHEA:17237]
